L-histidine biosynthesis in Massilia oculi

Class: Amino-acid biosynthesis. Proteins placed by automatic annotation (unreviewed entries).

Sub-pathway: L-histidine from 5-phospho-alpha-D-ribose 1-diphosphate
Step 1 of 9: ATP phosphoribosyltransferase (EC 2.4.2.17). Genes: hisG (DIR46_14365, A0A2S2DJF2)
  1-(5-phospho-beta-D-ribosyl)-ATP + diphosphate = 5-phospho-alpha-D-ribose 1-diphosphate + ATP [RHEA:18473]
Step 2 of 9: phosphoribosyl-ATP diphosphatase (EC 3.6.1.31). Genes: hisE (DIR46_14410, A0A2S2DJK6)
  1-(5-phospho-beta-D-ribosyl)-ATP + H2O = 1-(5-phospho-beta-D-ribosyl)-5'-AMP + diphosphate + H(+) [RHEA:22828]
Step 3 of 9: phosphoribosyl-AMP cyclohydrolase (EC 3.5.4.19); phosphoribosyl-ATP diphosphatase (EC 3.6.1.31). Genes: hisI (DIR46_14405, A0A2S2DJG0)
  1-(5-phospho-beta-D-ribosyl)-5'-AMP + H2O = 1-(5-phospho-beta-D-ribosyl)-5-[(5-phospho-beta-D-ribosylamino)methylideneamino]imidazole-4-carboxamide [RHEA:20049]
  1-(5-phospho-beta-D-ribosyl)-ATP + H2O = 1-(5-phospho-beta-D-ribosyl)-5'-AMP + diphosphate + H(+) [RHEA:22828]
Step 4 of 9: 1-(5-phosphoribosyl)-5-[(5-phosphoribosylamino)methylideneamino]imidazole-4-carboxamide isomerase (EC 5.3.1.16). Genes: hisA (DIR46_14395, A0A2S2DJM6)
  1-(5-phospho-beta-D-ribosyl)-5-[(5-phospho-beta-D-ribosylamino)methylideneamino]imidazole-4-carboxamide = 5-[(5-phospho-1-deoxy-D-ribulos-1-ylimino)methylamino]-1-(5-phospho-beta-D-ribosyl)imidazole-4-carboxamide [RHEA:15469]
Step 5 of 9: imidazole glycerol-phosphate synthase (EC 4.3.2.10). Genes: hisF (DIR46_14400, A0A2S2DJH1)
  5-[(5-phospho-1-deoxy-D-ribulos-1-ylimino)methylamino]-1-(5-phospho-beta-D-ribosyl)imidazole-4-carboxamide + L-glutamine = D-erythro-1-(imidazol-4-yl)glycerol 3-phosphate + 5-amino-1-(5-phospho-beta-D-ribosyl)imidazole-4-carboxamide + L-glutamate + H(+) [RHEA:24793]
Step 5 of 9: imidazole glycerol-phosphate synthase (EC 4.3.2.10); glutaminase (EC 3.5.1.2). Genes: hisH (DIR46_14390, A0A2S2DJH0)
  5-[(5-phospho-1-deoxy-D-ribulos-1-ylimino)methylamino]-1-(5-phospho-beta-D-ribosyl)imidazole-4-carboxamide + L-glutamine = D-erythro-1-(imidazol-4-yl)glycerol 3-phosphate + 5-amino-1-(5-phospho-beta-D-ribosyl)imidazole-4-carboxamide + L-glutamate + H(+) [RHEA:24793]
  L-glutamine + H2O = L-glutamate + NH4(+) [RHEA:15889]
Step 6 of 9: imidazoleglycerol-phosphate dehydratase (EC 4.2.1.19). Genes: hisB (DIR46_14385, A0A2S2DK93)
  D-erythro-1-(imidazol-4-yl)glycerol 3-phosphate = 3-(imidazol-4-yl)-2-oxopropyl phosphate + H2O [RHEA:11040]
Step 7 of 9: histidinol-phosphate transaminase (EC 2.6.1.9). Genes: hisC (DIR46_06165, A0A2S2DFD5), hisC (DIR46_14380, A0A2S2DJL4)
  L-histidinol phosphate + 2-oxoglutarate = 3-(imidazol-4-yl)-2-oxopropyl phosphate + L-glutamate [RHEA:23744]
Step 8 of 9: histidinol-phosphatase (EC 3.1.3.15). Genes: hisN (DIR46_19935, A0A2S2DM78)
  L-histidinol phosphate + H2O = L-histidinol + phosphate [RHEA:14465]
Step 9 of 9: histidinol dehydrogenase (EC 1.1.1.23). Genes: hisD (DIR46_14370, A0A2S2DKX7)
  L-histidinol + 2 NAD(+) + H2O = L-histidine + 2 NADH + 3 H(+) [RHEA:20641]

Not placed at a step:
Other members. Genes: hisZ (DIR46_21005, A0A2S2DMX7)
